MapMan bin: Chromatin organisation > post-translational histone modification > histone arginine methylation > histone methylase (PRMT4)
Species: Aquilegia oxysepala
Database: MapMan bin assignment (PLAZA 5.0)
Identifier: 12.3.4.2
Parent bin: Chromatin organisation > post-translational histone modification > histone arginine methylation

Genes assigned to this bin (1):
- Aqoxy2G02982
